AMP biosynthesis via salvage pathway in Avibacterium volantium

Class: Purine metabolism. Proteins placed by automatic annotation (unreviewed entries).

Sub-pathway: AMP from ADP
Step 1 of 1: adenylate kinase (EC 2.7.4.3). Genes: adk (NCTC3438_00998, A0A447SQF6)
  AMP + ATP = 2 ADP [RHEA:12973]

Sub-pathway: AMP from adenine
Step 1 of 1: adenine phosphoribosyltransferase (EC 2.4.2.7). Genes: apt (NCTC3438_01133, A0A3S4HTC8)
  AMP + diphosphate = 5-phospho-alpha-D-ribose 1-diphosphate + adenine [RHEA:16609]
